MapMan bin: Multi-process regulation > Rop-GTPase regulatory system > ROP-activating protein (RopGAP)
Species: Erigeron canadensis
Database: MapMan bin assignment (PLAZA 5.0)
Identifier: 27.4.2
Parent bin: Multi-process regulation > Rop-GTPase regulatory system

Genes assigned to this bin (11):
ECA232G2311 ECA233G1222 ECA233G6044 ECA234G2010 ECA236G3913 ECA236G4461 ECA238G4216 ECA246G0321 ECA247G0125 ECA247G1007 ECA247G1861
